A KEGG organism pathway
Organism: Fluviibacter phosphoraccumulans (Prokaryotes > Bacteria > Betaproteobacteria > Fluviibacter)
Projected from a reference pathway through KEGG orthologs, so not all of it need apply to this organism.
Only part of this genome's gene assignments is listed here.

Reaction sequence 1 (genes listed for only part of it):
1) Tetrahydrofolate <=> 5,10-Methylenetetrahydrofolate. 5,10-Methylenetetrahydrofolate + Glycine + H2O <=> Tetrahydrofolate + L-Serine (R00945, EC 2.1.2.1). Catalysed by glycine hydroxymethyltransferase: glyA1 (SHINM1_001400).
2) 5,10-Methylenetetrahydrofolate <=> 5,10-Methenyltetrahydrofolate. 5,10-Methylenetetrahydrofolate + NADP+ <=> 5,10-Methenyltetrahydrofolate + NADPH (R01220, EC 1.5.1.5). Catalysed by methylenetetrahydrofolate dehydrogenase (NADP+) / methenyltetrahydrofolate cyclohydrolase: folD (SHINM1_015520).
3) 5,10-Methenyltetrahydrofolate <=> 10-Formyltetrahydrofolate. 5,10-Methenyltetrahydrofolate + H2O <=> 10-Formyltetrahydrofolate + H+ (R01655, EC 3.5.4.9). Catalysed by methylenetetrahydrofolate dehydrogenase (NADP+) / methenyltetrahydrofolate cyclohydrolase: folD.
4) 10-Formyltetrahydrofolate <=> Tetrahydrofolate. Reaction R00943.

Reaction sequence 2 (genes listed for only part of it):
1) L-Methionine => S-Adenosyl-L-methionine. Orthophosphate + Diphosphate + S-Adenosyl-L-methionine <=> ATP + L-Methionine + H2O (R00177, EC 2.5.1.6). Catalysed by S-adenosylmethionine synthetase: metK (SHINM1_021640).
2) S-Adenosyl-L-methionine => S-Adenosyl-L-homocysteine. Reaction R04858.
3) S-Adenosyl-L-homocysteine => L-Homocysteine. S-Adenosyl-L-homocysteine + H2O <=> Adenosine + L-Homocysteine (R00192, EC 3.13.2.1). Catalysed by adenosylhomocysteinase: acyH (SHINM1_021630).
4) L-Serine + L-Homocysteine => L-Cystathionine. Reaction R01290.

Further reactions:
5-Methyltetrahydrofolate <=> Tetrahydrofolate. 5-Methyltetrahydrofolate + L-Homocysteine <=> Tetrahydrofolate + L-Methionine (R00946, EC 2.1.1.13). Catalysed by 5-methyltetrahydrofolate--homocysteine methyltransferase: metH (SHINM1_020010).
5,10-Methylenetetrahydrofolate <=> Dihydrofolate. dUMP + 5,10-Methylenetetrahydrofolate <=> Dihydrofolate + dTMP (R02101, EC 2.1.1.45). Catalysed by thymidylate synthase: thyA (SHINM1_001350).
Dihydrofolate <=> Tetrahydrofolate. Tetrahydrofolate + NAD+ <=> Dihydrofolate + NADH + H+ (R00936, EC 1.5.1.3). Catalysed by dihydrofolate reductase: folA (SHINM1_001330).
Dihydrofolate <=> Tetrahydrofolate. Tetrahydrofolate + NADP+ <=> Dihydrofolate + NADPH + H+ (R00939, EC 1.5.1.3). Catalysed by dihydrofolate reductase: folA.
5,10-Methylenetetrahydrofolate => 5-Methyltetrahydrofolate. 5-Methyltetrahydrofolate + NAD+ <=> 5,10-Methylenetetrahydrofolate + NADH + H+ (R07168, EC 1.5.1.54). Catalysed by methylenetetrahydrofolate reductase (NADH): metF (SHINM1_021610).
Folinic acid => 5,10-Methenyltetrahydrofolate. ATP + Folinic acid + H+ <=> ADP + Orthophosphate + 5,10-Methenyltetrahydrofolate (R02301, EC 6.3.3.2). Catalysed by 5-formyltetrahydrofolate cyclo-ligase: SHINM1_020560.
5,10-Methenyltetrahydrofolate => Tetrahydrofolate. 5'-Phosphoribosylglycinamide + 5,10-Methenyltetrahydrofolate + H2O <=> 5'-Phosphoribosyl-N-formylglycinamide + Tetrahydrofolate (R04326, EC 2.1.2.2). Catalysed by phosphoribosylglycinamide formyltransferase 1: purN (SHINM1_012590).
10-Formyltetrahydrofolate => Tetrahydrofolate. 10-Formyltetrahydrofolate + H2O <=> Formate + Tetrahydrofolate (R00944, EC 3.5.1.10). Catalysed by formyltetrahydrofolate deformylase: purU-3 (SHINM1_020820).
10-Formyltetrahydrofolate <=> Tetrahydrofolate. 10-Formyltetrahydrofolate + 5'-Phosphoribosylglycinamide <=> Tetrahydrofolate + 5'-Phosphoribosyl-N-formylglycinamide (R04325, EC 2.1.2.2). Catalysed by phosphoribosylglycinamide formyltransferase 1: purN.
10-Formyltetrahydrofolate <=> Tetrahydrofolate. 10-Formyltetrahydrofolate + 1-(5'-Phosphoribosyl)-5-amino-4-imidazolecarboxamide <=> Tetrahydrofolate + 1-(5'-Phosphoribosyl)-5-formamido-4-imidazolecarboxamide (R04560, EC 2.1.2.3). Catalysed by phosphoribosylaminoimidazolecarboxamide formyltransferase / IMP cyclohydrolase: purH (SHINM1_015240).
Folate => Tetrahydrofolate. Tetrahydrofolate + 2 NAD+ <=> Folate + 2 NADH + 2 H+ (R00937, EC 1.5.1.3). Catalysed by dihydrofolate reductase: folA.
Folate => Tetrahydrofolate. Tetrahydrofolate + 2 NADP+ <=> Folate + 2 NADPH + 2 H+ (R00940, EC 1.5.1.3). Catalysed by dihydrofolate reductase: folA.
Folate <=> Dihydrofolate. Dihydrofolate + NAD+ <=> Folate + NADH + H+ (R02235, EC 1.5.1.3). Catalysed by dihydrofolate reductase: folA.
Folate <=> Dihydrofolate. Dihydrofolate + NADP+ <=> Folate + NADPH + H+ (R02236, EC 1.5.1.3). Catalysed by dihydrofolate reductase: folA.

Other genes on the map:
odhL (SHINM1_005060): dihydrolipoyl dehydrogenase [K00382; EC 1.8.1.4]
SHINM1_015560: dihydrolipoyl dehydrogenase [K00382; EC 1.8.1.4]
gcvH2 (SHINM1_003940): glycine cleavage system H protein 2 [K02437]

This pathway is One carbon pool by folate - Fluviibacter phosphoraccumulans.
KEGG pathway fpho00670
Class: Metabolism > Metabolism of cofactors and vitamins

Modules complete in this genome:
Tetrahydrofolate biosynthesis, GTP => THF (M00126)
